Protein modification > glycosylation > N-linked glycosylation > complex N-glycan maturation > class-I alpha-mannosidase I
Lupinus albus, MapMan bin assignment (PLAZA 5.0)

Identifier: 18.1.1.6.3
Parent bin: Protein modification > glycosylation > N-linked glycosylation > complex N-glycan maturation

Genes assigned to this bin (4):
Lalb_Chr13g0299921, Lalb_Chr01g0011771, Lalb_Chr07g0180671, Lalb_Chr04g0264631
